L-tryptophan biosynthesis in Microbispora cellulosiformans

Class: Amino-acid biosynthesis. Proteins placed by automatic annotation (unreviewed entries).

Sub-pathway: L-tryptophan from chorismate
Step 1 of 5: anthranilate synthase (EC 4.1.3.27). Genes: F5972_15870 (A0A5J5K5F3)
  chorismate + L-glutamine = anthranilate + pyruvate + L-glutamate + H(+) [RHEA:21732]
Step 2 of 5: anthranilate phosphoribosyltransferase (EC 2.4.2.18). Genes: trpD (F5972_09105, A0A5J5K8L1)
  N-(5-phospho-beta-D-ribosyl)anthranilate + diphosphate = 5-phospho-alpha-D-ribose 1-diphosphate + anthranilate [RHEA:11768]
Step 4 of 5: indole-3-glycerol-phosphate synthase (EC 4.1.1.48). Genes: trpC (F5972_10075, A0A5J5K936)
  1-(2-carboxyphenylamino)-1-deoxy-D-ribulose 5-phosphate + H(+) = (1S,2R)-1-C-(indol-3-yl)glycerol 3-phosphate + CO2 + H2O [RHEA:23476]
Step 5 of 5: tryptophan synthase (EC 4.2.1.20). Genes: trpB (F5972_19885, A0A5J5K172), trpA (F5972_15170, A0A5J5K5B8), trpA (F5972_10085, A0A5J5K5S5), trpB (F5972_15165, A0A5J5K649), trpB (F5972_10080, A0A5J5K700)
  (1S,2R)-1-C-(indol-3-yl)glycerol 3-phosphate + L-serine = D-glyceraldehyde 3-phosphate + L-tryptophan + H2O [RHEA:10532]
